Organism: Eragrostis curvula
Source: MapMan bin assignment (PLAZA 5.0)

Genes assigned to this bin (1):
- EJB05_07660

MapMan bin: Cellular respiration > oxidative phosphorylation > cytochrome c oxidase complex > accessory assembly components > component SURF1
Identifier: 2.4.5.2.8
Parent bin: Cellular respiration > oxidative phosphorylation > cytochrome c oxidase complex > accessory assembly components
